Organism: Ruegeria pomeroyi DSS-3
Source: RPOM246200Cyc 24.0 (computationally predicted pathway/genome database)

Steps:
1. 2-[(2R,5Z)-2-carboxy-4-methylthiazol-5(2H)-ylidene]ethyl phosphate + 4-amino-2-methyl-5-(diphosphooxymethyl)pyrimidine + 2 H+ => thiamine phosphate + CO2 + diphosphate (EC 2.5.1.3)
   enzyme: thiamine phosphate synthase, encoded by SPO_RS10430, SPO_RS00245
2. thiamine phosphate + ATP => thiamine diphosphate + ADP (EC 2.7.4.16)
   no enzyme is linked to this step in the database

Genes (2): SPO_RS10430, SPO_RS00245

The pathway described above is: thiamine diphosphate biosynthesis I (E. coli)

Identifier: PWY-6894
Synonyms: vitamin B1 biosynthesis; thiamin diphosphate biosynthesis I (E. coli)
Pathway class: Thiamine Diphosphate Biosynthesis
Linked pathways: 2-[(2R,5Z)-2-carboxy-4-methylthiazol-5(2H)-ylidene]ethyl phosphate -> thiazole biosynthesis I (facultative anaerobic bacteria)
Evidence: computational
